A KEGG organism pathway
Organism: Exiguobacterium marinum (Prokaryotes > Bacteria > Bacilli > Exiguobacterium)
Derived from the reference map by orthology, which does not show that the pathway is active here.

## Reactions
- Daidzin => Daidzein. Daidzin + H2O <=> Daidzein + beta-D-Glucose (R13051, EC 3.2.1.21). Catalysed by beta-glucosidase: PTI97_00105; beta-glucosidase: PTI97_01850.
- Genistin => Genistein. Genistin + H2O <=> Genistein + beta-D-Glucose (R13052, EC 3.2.1.21). Catalysed by beta-glucosidase: PTI97_00105; beta-glucosidase: PTI97_01850.
- Isoquercitrin => Quercetin. Isoquercitrin + H2O <=> Quercetin + beta-D-Glucose (R13065, EC 3.2.1.21). Catalysed by beta-glucosidase: PTI97_00105; beta-glucosidase: PTI97_01850.
- Naringenin 7-O-beta-D-glucoside => Naringenin. Naringenin 7-O-beta-D-glucoside + H2O <=> Naringenin + beta-D-Glucose (R13081, EC 3.2.1.21). Catalysed by beta-glucosidase: PTI97_00105; beta-glucosidase: PTI97_01850.

The pathway described above: Degradation of flavonoids - Exiguobacterium marinum
KEGG pathway emm00946
Class: Metabolism > Biosynthesis of other secondary metabolites
